Pathway: Folate biosynthesis - Anas platyrhynchos (mallard)
KEGG pathway apla00790
Organism: Anas platyrhynchos (mallard) (Eukaryotes > Animals > Birds > Anseriformes)
The steps and any description are KEGG's general ones. This genome's genes are matched to them by orthology.
Class: Metabolism > Metabolism of cofactors and vitamins

## Tetrahydrobiopterin biosynthesis, GTP => BH4 (module M00842, complete in this genome)
Step 1: GTP => Formamidopyrimidine nucleoside triphosphate. GTP + H2O <=> Formamidopyrimidine nucleoside triphosphate (R00428, EC 3.5.4.16). Catalysed by GTP cyclohydrolase IA: GCH1 (101789988).
Step 2: Formamidopyrimidine nucleoside triphosphate => 2,5-Diaminopyrimidine nucleoside triphosphate. Formamidopyrimidine nucleoside triphosphate + H2O <=> 2,5-Diaminopyrimidine nucleoside triphosphate + Formate (R05046, EC 3.5.4.16). Catalysed by GTP cyclohydrolase IA: GCH1.
Step 3: 2,5-Diaminopyrimidine nucleoside triphosphate <=> 2,5-Diamino-6-(5'-triphosphoryl-3',4'-trihydroxy-2'-oxopentyl)-amino-4-oxopyrimidine (R05048, EC 3.5.4.16). Catalysed by GTP cyclohydrolase IA: GCH1.
Step 4: 2,5-Diamino-6-(5'-triphosphoryl-3',4'-trihydroxy-2'-oxopentyl)-amino-4-oxopyrimidine => 7,8-Dihydroneopterin 3'-triphosphate. 7,8-Dihydroneopterin 3'-triphosphate + H2O <=> 2,5-Diamino-6-(5'-triphosphoryl-3',4'-trihydroxy-2'-oxopentyl)-amino-4-oxopyrimidine (R04639, EC 3.5.4.16). Catalysed by GTP cyclohydrolase IA: GCH1.
Step 5: 7,8-Dihydroneopterin 3'-triphosphate => 6-Pyruvoyltetrahydropterin. 7,8-Dihydroneopterin 3'-triphosphate <=> 6-Pyruvoyltetrahydropterin + Triphosphate (R04286, EC 4.2.3.12). Catalysed by 6-pyruvoyltetrahydropterin/6-carboxytetrahydropterin synthase: PTS (101804786).
Step 6: 6-Pyruvoyltetrahydropterin => Tetrahydrobiopterin. Tetrahydrobiopterin + 2 NADP+ <=> 6-Pyruvoyltetrahydropterin + 2 NADPH + 2 H+ (R08208, EC 1.1.1.153). Catalysed by sepiapterin reductase: SPR (101791770).

## Molybdenum cofactor biosynthesis, GTP => molybdenum cofactor (module M00880, complete in this genome)
Step 1: GTP => (8S)-3',8-Cyclo-7,8-dihydroguanosine 5'-triphosphate. GTP + S-Adenosyl-L-methionine + Reduced acceptor <=> (8S)-3',8-Cyclo-7,8-dihydroguanosine 5'-triphosphate + 5'-Deoxyadenosine + L-Methionine + Acceptor (R09394, EC 4.1.99.22). Catalysed by GTP 3',8-cyclase / cyclic pyranopterin monophosphate synthase: MOCS1 (101796682).
Step 2: (8S)-3',8-Cyclo-7,8-dihydroguanosine 5'-triphosphate => Precursor Z. (8S)-3',8-Cyclo-7,8-dihydroguanosine 5'-triphosphate + H2O <=> Precursor Z + Diphosphate (R11372, EC 4.6.1.17). Catalysed by GTP 3',8-cyclase / cyclic pyranopterin monophosphate synthase: MOCS1.
Step 3: Precursor Z => Molybdopterin. Precursor Z + 2 Thiocarboxy-[sulfur-carrier protein] <=> Molybdopterin + 2 Sulfur-carrier protein (R09395, EC 2.8.1.12). Catalysed by molybdopterin synthase catalytic subunit: 101801359.
Step 4: Molybdopterin => Adenylated molybdopterin. ATP + Molybdopterin <=> Diphosphate + Adenylated molybdopterin (R09726, EC 2.7.7.75). Catalysed by gephyrin: GPHN (101792747).
Step 5: Adenylated molybdopterin => Molybdoenzyme molybdenum cofactor. Adenylated molybdopterin + Molybdate <=> Molybdoenzyme molybdenum cofactor + AMP + H2O (R09735, EC 2.10.1.1). Catalysed by gephyrin: GPHN.

## Tetrahydrofolate biosynthesis, GTP => THF (module M00126, partly present)
Step 1: GTP => Formamidopyrimidine nucleoside triphosphate. Reaction R00428 (GCH1), as in step 1 of module M00842.
Step 2: Formamidopyrimidine nucleoside triphosphate => 2,5-Diaminopyrimidine nucleoside triphosphate. Reaction R05046 (GCH1), as in step 2 of module M00842.
Step 3: 2,5-Diaminopyrimidine nucleoside triphosphate => 2,5-Diamino-6-(5'-triphosphoryl-3',4'-trihydroxy-2'-oxopentyl)-amino-4-oxopyrimidine. Reaction R05048 (GCH1), as in step 3 of module M00842.
Step 4: 2,5-Diamino-6-(5'-triphosphoryl-3',4'-trihydroxy-2'-oxopentyl)-amino-4-oxopyrimidine => 7,8-Dihydroneopterin 3'-triphosphate. Reaction R04639 (GCH1), as in step 4 of module M00842.
Step 5: 7,8-Dihydroneopterin 3'-triphosphate => Dihydroneopterin phosphate. Reaction R04638. No gene is listed for this step.
Step 6: Dihydroneopterin phosphate => 7,8-Dihydroneopterin. Reaction R04621. No gene is listed for this step.
  Alternative to steps 5-6: 7,8-Dihydroneopterin 3'-triphosphate => 7,8-Dihydroneopterin. 7,8-Dihydroneopterin 3'-triphosphate + 3 H2O <=> 7,8-Dihydroneopterin + 3 Orthophosphate (R04620, EC 3.1.3.1). Catalysed by alkaline phosphatase: 101804897, ALPL (101791501), 101804710.
Step 7: 7,8-Dihydroneopterin => 6-(Hydroxymethyl)-7,8-dihydropterin. Reaction R03504. No gene is listed for this step.
Step 8: 6-(Hydroxymethyl)-7,8-dihydropterin => 6-Hydroxymethyl-7,8-dihydropterin diphosphate. Reaction R03503. No gene is listed for this step.
Step 9: From the product of step 7: 6-(Hydroxymethyl)-7,8-dihydropterin => Dihydropteroate. Reaction R03066. No gene is listed for this step.
Step 10: From the product of step 8: 6-Hydroxymethyl-7,8-dihydropterin diphosphate => Dihydropteroate. Reaction R03067. No gene is listed for this step.
Step 11: Dihydropteroate => Dihydrofolate. ATP + Dihydropteroate + L-Glutamate <=> ADP + Orthophosphate + Dihydrofolate (R02237, EC 6.3.2.17). Catalysed by folylpolyglutamate synthase: FPGS (113845480).
Step 12: Dihydrofolate <=> Tetrahydrofolate. Tetrahydrofolate + NAD+ <=> Dihydrofolate + NADH + H+ (R00936, EC 1.5.1.3). Catalysed by dihydrofolate reductase: DHFR (101798012). Alternatively: Tetrahydrofolate + NADP+ <=> Dihydrofolate + NADPH + H+ (R00939, EC 1.5.1.3). Catalysed by dihydrofolate reductase: DHFR.

## Further reactions
  7,8-Dihydroneopterin 3'-triphosphate => 6-Carboxy-5,6,7,8-tetrahydropterin. 7,8-Dihydroneopterin 3'-triphosphate + H2O <=> 6-Carboxy-5,6,7,8-tetrahydropterin + Acetaldehyde + Triphosphate (R09959, EC 4.1.2.50). Catalysed by 6-pyruvoyltetrahydropterin/6-carboxytetrahydropterin synthase: PTS.
  Dihydrofolate <=> Folate. Dihydrofolate + NAD+ <=> Folate + NADH + H+ (R02235, EC 1.5.1.3). Catalysed by dihydrofolate reductase: DHFR.
  Folate => Tetrahydrofolate. Tetrahydrofolate + 2 NAD+ <=> Folate + 2 NADH + 2 H+ (R00937, EC 1.5.1.3). Catalysed by dihydrofolate reductase: DHFR.
  Tetrahydrofolate <=> THF-L-glutamate. ATP + Tetrahydrofolate + L-Glutamate <=> ADP + Orthophosphate + THF-L-glutamate (R00942, EC 6.3.2.17). Catalysed by folylpolyglutamate synthase: FPGS.
  Folate => Tetrahydrofolate. Tetrahydrofolate + 2 NADP+ <=> Folate + 2 NADPH + 2 H+ (R00940, EC 1.5.1.3). Catalysed by dihydrofolate reductase: DHFR.
  Dihydrofolate <=> Folate. Dihydrofolate + NADP+ <=> Folate + NADPH + H+ (R02236, EC 1.5.1.3). Catalysed by dihydrofolate reductase: DHFR.
  6-Pyruvoyltetrahydropterin => 6-Lactoyl-5,6,7,8-tetrahydropterin. 6-Lactoyl-5,6,7,8-tetrahydropterin + NADP+ <=> 6-Pyruvoyltetrahydropterin + NADPH + H+ (R04285, EC 1.1.1.184, 1.1.1.21). Catalysed by aldehyde reductase: 101803476, 101804508, 113839620, 113839621, 119717347; carbonyl reductase 1: 101794661.
  6-Lactoyl-5,6,7,8-tetrahydropterin => Tetrahydrobiopterin. Tetrahydrobiopterin + NADP+ <=> 6-Lactoyl-5,6,7,8-tetrahydropterin + NADPH + H+ (R01813, EC 1.1.1.153). Catalysed by sepiapterin reductase: SPR.
  Tetrahydrobiopterin => 4a-Hydroxytetrahydrobiopterin. L-Phenylalanine + Tetrahydrobiopterin + Oxygen <=> L-Tyrosine + 4a-Hydroxytetrahydrobiopterin (R07211, EC 1.14.16.1). Catalysed by phenylalanine-4-hydroxylase: PAH (101793775).
  4a-Hydroxytetrahydrobiopterin => Dihydrobiopterin. 4a-Hydroxytetrahydrobiopterin <=> Dihydrobiopterin + H2O (R04734, EC 4.2.1.96). Catalysed by 4a-hydroxytetrahydrobiopterin dehydratase: PCBD1 (101800658), PCBD2 (101790902).
  Dihydrobiopterin <=> Tetrahydrobiopterin. Dihydrobiopterin + NADH + H+ <=> Tetrahydrobiopterin + NAD+ (R01793, EC 1.5.1.34). Catalysed by dihydropteridine reductase: QDPR (101798303).
  Tetrahydrobiopterin => 4a-Hydroxytetrahydrobiopterin. L-Tyrosine + Tetrahydrobiopterin + Oxygen <=> 3,4-Dihydroxy-L-phenylalanine + 4a-Hydroxytetrahydrobiopterin (R07212, EC 1.14.16.2). Catalysed by tyrosine 3-monooxygenase: TH (101794610), 101794316.
  Tetrahydrobiopterin => 4a-Hydroxytetrahydrobiopterin. L-Tryptophan + Tetrahydrobiopterin + Oxygen <=> 5-Hydroxy-L-tryptophan + 4a-Hydroxytetrahydrobiopterin (R07213, EC 1.14.16.4). Catalysed by tryptophan 5-monooxygenase: TPH2 (101793780), TPH1 (101797806).
  Dihydrobiopterin <=> Tetrahydrobiopterin. Dihydrobiopterin + NADPH + H+ <=> Tetrahydrobiopterin + NADP+ (R01794, EC 1.5.1.34). Catalysed by dihydropteridine reductase: QDPR.
  7,8-Dihydrobiopterin => Tetrahydrobiopterin. Tetrahydrobiopterin + NADP+ <=> 7,8-Dihydrobiopterin + NADPH + H+ (R11765, EC 1.5.1.3). Catalysed by dihydrofolate reductase: DHFR.
  Sepiapterin => 7,8-Dihydrobiopterin. 7,8-Dihydrobiopterin + NADP+ <=> Sepiapterin + NADPH + H+ (R02975, EC 1.1.1.153, 1.1.1.184). Catalysed by sepiapterin reductase: SPR; carbonyl reductase 1: 101794661.
  6-Pyruvoyltetrahydropterin => 6-(1'-Hydroxy-2'-oxopropyl)-tetrahydropterin. 6-(1'-Hydroxy-2'-oxopropyl)-tetrahydropterin + NADP+ <=> 6-Pyruvoyltetrahydropterin + NADPH + H+ (R11763, EC 1.1.1.153). Catalysed by sepiapterin reductase: SPR.
  6-(1'-Hydroxy-2'-oxopropyl)-tetrahydropterin => Tetrahydrobiopterin. Tetrahydrobiopterin + NADP+ <=> 6-(1'-Hydroxy-2'-oxopropyl)-tetrahydropterin + NADPH + H+ (R11764, EC 1.1.1.21). Catalysed by aldehyde reductase: 101803476, 101804508, 113839620, 113839621, 119717347.
  Molybdoenzyme molybdenum cofactor => Thio-molybdenum cofactor. Molybdoenzyme molybdenum cofactor + L-Cysteine + Reduced acceptor + H+ <=> Thio-molybdenum cofactor + L-Alanine + H2O + Acceptor (R11583, EC 2.8.1.9). Catalysed by molybdenum cofactor sulfurtransferase: MOCOS (101790101).
  THF-polyglutamate <=> THF-polyglutamate. ATP + THF-polyglutamate(n) + L-Glutamate <=> ADP + Orthophosphate + THF-polyglutamate(n+1) (R04241, EC 6.3.2.17). Catalysed by folylpolyglutamate synthase: FPGS.
  THF-polyglutamate => Tetrahydrofolate. THF-polyglutamate + (n-1) H2O <=> Tetrahydrofolate + (n-1) L-Glutamate (R04242, EC 3.4.19.9). Catalysed by gamma-glutamyl hydrolase: GGH (101790897).

## Modules complete in this genome
  Tetrahydrobiopterin biosynthesis, GTP => BH4 (M00842)
  Molybdenum cofactor biosynthesis, GTP => molybdenum cofactor (M00880)
